One subsystem of EMBL GEMs Desulfocapsa sulfexigens DSM 10523, a genome-scale metabolic model of Desulfocapsa sulfexigens DSM 10523: 5 reactions and 1 gene.
The model file names no subsystems; reactions are grouped by the subsystem or pathway that their identifiers have in BiGG, VMH, KEGG or MetaCyc, so a group may be only a fragment of its pathway.

1. Benzoylsuccinyl-CoA thiolase
   CoA + 4 H+ + O-Succinylbenzoyl-CoA <-> Succinyl-CoA + Benzoyl-CoA  (cytosol)

2. Succinyl:benzoate CoA transferase
   4 H+ + Succinyl-CoA + Benzoate <-> Succinate + Benzoyl-CoA  (cytosol)
   Genes: WP_015403387.1

3. Succinyl:4-hydroxybenzoate CoA transferase
   4-Hydroxybenzoate + Succinyl-CoA <-> Succinate + 4 hydroxybenoyl CoA  (cytosol)
   Genes: WP_015403387.1

4. Benzyl alcohol dehydrogenase, EC 1.1.1.90
   NAD+ + Benzyl alcohol <-> H+ + NADH + Benzaldehyde  (cytosol)

5. Benzaldehyde dehydrogenase, EC 1.2.1.29
   H2O + NAD+ + Benzaldehyde -> 2 H+ + NADH + Benzoate  (cytosol)

Subsystem: Aromatic Compound degradation